Organism: Sorghum bicolor
Source: MapMan bin assignment (PLAZA 5.0)

Genes assigned to this bin (1):
- LOC8055046 (peroxisome biogenesis protein 16)

MapMan bin: Protein translocation > peroxisome > PEX19 insertion system > PEX3-recruiting component PEX16
Identifier: 23.4.2.3
Parent bin: Protein translocation > peroxisome > PEX19 insertion system
